L-histidine degradation into L-glutamate in Rhodococcus ruber BKS 20-38

Class: Amino-acid degradation. Proteins placed by automatic annotation (unreviewed entries).

Sub-pathway: N-formimidoyl-L-glutamate from L-histidine
Step 1 of 3: histidine ammonia-lyase (EC 4.3.1.3). Genes: G352_16769 (M2ZN02)
  L-histidine = trans-urocanate + NH4(+) [RHEA:21232]
Step 2 of 3: urocanate hydratase (EC 4.2.1.49). Genes: hutU (G352_16789, M2Z4P0)
  4-imidazolone-5-propanoate = trans-urocanate + H2O [RHEA:13101]
Step 3 of 3: imidazolonepropionase (EC 3.5.2.7). Genes: hutI (G352_16784, M2XMH2)
  4-imidazolone-5-propanoate + H2O = N-formimidoyl-L-glutamate [RHEA:23660]

Sub-pathway: L-glutamate from N-formimidoyl-L-glutamate (hydrolase route)
Step 1 of 1: formimidoylglutamase (EC 3.5.3.8). Genes: hutG (G352_16779, M2YKB6)
  N-formimidoyl-L-glutamate + H2O = formamide + L-glutamate [RHEA:22492]
